A KEGG organism pathway
Organism: Ostrinia nubilalis (European corn borer) (Eukaryotes > Animals > Insects > Lepidoptera)
Genes are placed on KEGG's reference pathway by orthology. The organism may not use every step.

## Reaction sequence 1
(1) Pyruvate + Thiamin diphosphate => 2-(alpha-Hydroxyethyl)thiamine diphosphate. Pyruvate + Thiamin diphosphate <=> 2-(alpha-Hydroxyethyl)thiamine diphosphate + CO2 (R00014, EC 1.2.4.1). Catalysed by pyruvate dehydrogenase E1 component subunit alpha: L(b002) (135081139); pyruvate dehydrogenase E1 component subunit beta: Pdhb (135076745).
(2) 2-(alpha-Hydroxyethyl)thiamine diphosphate + Enzyme N6-(lipoyl)lysine <=> [Dihydrolipoyllysine-residue acetyltransferase] S-acetyldihydrolipoyllysine + Thiamin diphosphate (R03270, EC 1.2.4.1). Catalysed by pyruvate dehydrogenase E1 component subunit alpha: L(b002); pyruvate dehydrogenase E1 component subunit beta: Pdhb.
(3) [Dihydrolipoyllysine-residue acetyltransferase] S-acetyldihydrolipoyllysine => Acetyl-CoA + Enzyme N6-(dihydrolipoyl)lysine. Acetyl-CoA + Enzyme N6-(dihydrolipoyl)lysine <=> CoA + [Dihydrolipoyllysine-residue acetyltransferase] S-acetyldihydrolipoyllysine (R02569, EC 2.3.1.12). Catalysed by pyruvate dehydrogenase E2 component (dihydrolipoyllysine-residue acetyltransferase): muc (135078910).
Alternative to steps 1-3: Pyruvate => Acetyl-CoA. Pyruvate + CoA + NAD+ <=> Acetyl-CoA + CO2 + NADH + H+ (R00209, EC 1.2.1.104). Catalysed by pyruvate dehydrogenase E1 component subunit alpha: L(b002); pyruvate dehydrogenase E1 component subunit beta: Pdhb; dihydrolipoyl dehydrogenase: DLDH (135071087); pyruvate dehydrogenase E2 component (dihydrolipoyllysine-residue acetyltransferase): muc.
(4) Enzyme N6-(dihydrolipoyl)lysine <=> Enzyme N6-(lipoyl)lysine. Enzyme N6-(dihydrolipoyl)lysine + NAD+ <=> Enzyme N6-(lipoyl)lysine + NADH + H+ (R07618, EC 1.8.1.4). Catalysed by dihydrolipoyl dehydrogenase: DLDH.

## Reaction sequence 2
(1) Glycine + Lipoylprotein <=> [Protein]-S8-aminomethyldihydrolipoyllysine + CO2 (R03425, EC 1.4.4.2). Catalysed by glycine cleavage system P protein (glycine dehydrogenase): 135088654.
(2) [Protein]-S8-aminomethyldihydrolipoyllysine + Tetrahydrofolate <=> Dihydrolipoylprotein + 5,10-Methylenetetrahydrofolate + Ammonia (R04125, EC 2.1.2.10). Catalysed by glycine cleavage system T protein (aminomethyltransferase): 135081549.
(3) Dihydrolipoylprotein <=> Lipoylprotein. Dihydrolipoylprotein + NAD+ <=> Lipoylprotein + NADH + H+ (R03815, EC 1.8.1.4). Catalysed by dihydrolipoyl dehydrogenase: DLDH.
(4) From the substrate of step 2: Glycine + Tetrahydrofolate => Ammonia + 5,10-Methylenetetrahydrofolate. Glycine + Tetrahydrofolate + NAD+ <=> 5,10-Methylenetetrahydrofolate + Ammonia + CO2 + NADH + H+ (R01221, EC 1.4.1.27). Catalysed by glycine cleavage system P protein (glycine dehydrogenase): 135088654; dihydrolipoyl dehydrogenase: DLDH; glycine cleavage system T protein (aminomethyltransferase): 135081549; glycine cleavage system H protein: 135077411, 135087247.

## Reaction sequence 3
(1) Octanoyl-[acp] => [Glycine cleavage system H]-N6-octanoyl-L-lysine. Octanoyl-[acp] + Glycine cleavage system H <=> [Glycine cleavage system H]-N6-octanoyl-L-lysine + Acyl-carrier protein (R12428, EC 2.3.1.181). Catalysed by lipoyl(octanoyl) transferase 2: Lipt2 (135081556).
(2) [Glycine cleavage system H]-N6-octanoyl-L-lysine => Dihydrolipoylprotein. [Glycine cleavage system H]-N6-octanoyl-L-lysine + [Fe-S] cluster scaffold protein carrying a [4Fe-4S]2+ cluster + 2 S-Adenosyl-L-methionine + 2 Reduced [2Fe-2S] ferredoxin + 8 H+ <=> Dihydrolipoylprotein + [Fe-S] cluster scaffold protein + 2 Hydrogen sulfide + 4 Fe2+ + 2 L-Methionine + 2 5'-Deoxyadenosine + 2 Oxidized [2Fe-2S] ferredoxin (R12424, EC 2.8.1.8). Catalysed by lipoyl synthase: Las (135073525).
(3) Dihydrolipoylprotein => Enzyme N6-(dihydrolipoyl)lysine. Dihydrolipoylprotein + Lipoyl-carrier protein E2 <=> Glycine cleavage system H + Enzyme N6-(dihydrolipoyl)lysine (R12432, EC 2.3.1.204). Catalysed by lipoyltransferase 1: Lipt1 (135073198).

## Reaction sequence 4
(1) Octanoyl-[acp] => [Lipoyl-carrier protein E2]-N6-octanoyl-L-lysine. Octanoyl-[acp] + Lipoyl-carrier protein E2 <=> [Lipoyl-carrier protein E2]-N6-octanoyl-L-lysine + Acyl-carrier protein (R12427, EC 2.3.1.181). Catalysed by lipoyltransferase 1: Lipt1.
(2) [Lipoyl-carrier protein E2]-N6-octanoyl-L-lysine => Enzyme N6-(dihydrolipoyl)lysine. [Lipoyl-carrier protein E2]-N6-octanoyl-L-lysine + [Fe-S] cluster scaffold protein carrying a [4Fe-4S]2+ cluster + 2 S-Adenosyl-L-methionine + 2 Reduced [2Fe-2S] ferredoxin + 8 H+ <=> Enzyme N6-(dihydrolipoyl)lysine + [Fe-S] cluster scaffold protein + 2 Hydrogen sulfide + 4 Fe2+ + 2 L-Methionine + 2 5'-Deoxyadenosine + 2 Oxidized [2Fe-2S] ferredoxin (R12423, EC 2.8.1.8). Catalysed by lipoyl synthase: Las.
(3) From the substrate of step 1: Octanoyl-[acp] => [Glycine cleavage system H]-N6-octanoyl-L-lysine. Reaction R12428 (Lipt2), as in step 1 of reaction sequence 3.
(4) [Glycine cleavage system H]-N6-octanoyl-L-lysine => Dihydrolipoylprotein. Reaction R12424 (Las), as in step 2 of reaction sequence 3.

## Further reactions
Links Enzyme N6-(dihydrolipoyl)lysine + 2-Methylpropanoyl-CoA and [Dihydrolipoyllysine-residue (2-methylpropanoyl)transferase] S-(2-methylpropanoyl)dihydrolipoyllysine. 2-Methylpropanoyl-CoA + Enzyme N6-(dihydrolipoyl)lysine <=> CoA + [Dihydrolipoyllysine-residue (2-methylpropanoyl)transferase] S-(2-methylpropanoyl)dihydrolipoyllysine (R02662, EC 2.3.1.168). Catalysed by 2-oxoisovalerate dehydrogenase E2 component (dihydrolipoyl transacylase): Dbct (135088618).
Links Enzyme N6-(dihydrolipoyl)lysine + (S)-2-Methylbutanoyl-CoA and [Dihydrolipoyllysine-residue (2-methylpropanoyl)transferase] S-(2-methylbutanoyl)dihydrolipoyllysine. (S)-2-Methylbutanoyl-CoA + Enzyme N6-(dihydrolipoyl)lysine <=> CoA + [Dihydrolipoyllysine-residue (2-methylpropanoyl)transferase] S-(2-methylbutanoyl)dihydrolipoyllysine (R03174, EC 2.3.1.168). Catalysed by 2-oxoisovalerate dehydrogenase E2 component (dihydrolipoyl transacylase): Dbct.
Links Enzyme N6-(dihydrolipoyl)lysine + 3-Methylbutanoyl-CoA and [Dihydrolipoyllysine-residue (2-methylpropanoyl)transferase] S-(3-methylbutanoyl)dihydrolipoyllysine. 3-Methylbutanoyl-CoA + Enzyme N6-(dihydrolipoyl)lysine <=> CoA + [Dihydrolipoyllysine-residue (2-methylpropanoyl)transferase] S-(3-methylbutanoyl)dihydrolipoyllysine (R04097, EC 2.3.1.168). Catalysed by 2-oxoisovalerate dehydrogenase E2 component (dihydrolipoyl transacylase): Dbct.
2-Oxoglutarate + Thiamin diphosphate => 3-Carboxy-1-hydroxypropyl-ThPP. 2-Oxoglutarate + Thiamin diphosphate <=> 3-Carboxy-1-hydroxypropyl-ThPP + CO2 (R00621, EC 1.2.4.2). Catalysed by 2-oxoglutarate dehydrogenase E1 component: 135071627, Nc73EF (135088559).
3-Carboxy-1-hydroxypropyl-ThPP + Enzyme N6-(lipoyl)lysine <=> [Dihydrolipoyllysine-residue succinyltransferase] S-succinyldihydrolipoyllysine + Thiamin diphosphate (R03316, EC 1.2.4.2). Catalysed by 2-oxoglutarate dehydrogenase E1 component: 135071627, Nc73EF.
Links Thiamin diphosphate + 3-Methyl-2-oxobutanoic acid and 2-Methyl-1-hydroxypropyl-ThPP. 3-Methyl-2-oxobutanoic acid + Thiamin diphosphate <=> 2-Methyl-1-hydroxypropyl-ThPP + CO2 (R07599, EC 1.2.4.4). Catalysed by 2-oxoisovalerate dehydrogenase E1 component subunit alpha: BckdhA (135076024); 2-oxoisovalerate dehydrogenase E1 component subunit beta: BckdhB (135074045).
Links 2-Methyl-1-hydroxypropyl-ThPP + Enzyme N6-(lipoyl)lysine and Thiamin diphosphate + [Dihydrolipoyllysine-residue (2-methylpropanoyl)transferase] S-(2-methylpropanoyl)dihydrolipoyllysine. 2-Methyl-1-hydroxypropyl-ThPP + Enzyme N6-(lipoyl)lysine <=> [Dihydrolipoyllysine-residue (2-methylpropanoyl)transferase] S-(2-methylpropanoyl)dihydrolipoyllysine + Thiamin diphosphate (R07600, EC 1.2.4.4). Catalysed by 2-oxoisovalerate dehydrogenase E1 component subunit alpha: BckdhA; 2-oxoisovalerate dehydrogenase E1 component subunit beta: BckdhB.
Links Thiamin diphosphate + 4-Methyl-2-oxopentanoate and 3-Methyl-1-hydroxybutyl-ThPP. 4-Methyl-2-oxopentanoate + Thiamin diphosphate <=> 3-Methyl-1-hydroxybutyl-ThPP + CO2 (R07601, EC 1.2.4.4). Catalysed by 2-oxoisovalerate dehydrogenase E1 component subunit alpha: BckdhA; 2-oxoisovalerate dehydrogenase E1 component subunit beta: BckdhB.
Links 3-Methyl-1-hydroxybutyl-ThPP + Enzyme N6-(lipoyl)lysine and Thiamin diphosphate + [Dihydrolipoyllysine-residue (2-methylpropanoyl)transferase] S-(3-methylbutanoyl)dihydrolipoyllysine. 3-Methyl-1-hydroxybutyl-ThPP + Enzyme N6-(lipoyl)lysine <=> [Dihydrolipoyllysine-residue (2-methylpropanoyl)transferase] S-(3-methylbutanoyl)dihydrolipoyllysine + Thiamin diphosphate (R07602, EC 1.2.4.4). Catalysed by 2-oxoisovalerate dehydrogenase E1 component subunit alpha: BckdhA; 2-oxoisovalerate dehydrogenase E1 component subunit beta: BckdhB.
Links Thiamin diphosphate + (S)-3-Methyl-2-oxopentanoic acid and 2-Methyl-1-hydroxybutyl-ThPP. (S)-3-Methyl-2-oxopentanoic acid + Thiamin diphosphate <=> 2-Methyl-1-hydroxybutyl-ThPP + CO2 (R07603, EC 1.2.4.4). Catalysed by 2-oxoisovalerate dehydrogenase E1 component subunit alpha: BckdhA; 2-oxoisovalerate dehydrogenase E1 component subunit beta: BckdhB.
Links 2-Methyl-1-hydroxybutyl-ThPP + Enzyme N6-(lipoyl)lysine and Thiamin diphosphate + [Dihydrolipoyllysine-residue (2-methylpropanoyl)transferase] S-(2-methylbutanoyl)dihydrolipoyllysine. 2-Methyl-1-hydroxybutyl-ThPP + Enzyme N6-(lipoyl)lysine <=> [Dihydrolipoyllysine-residue (2-methylpropanoyl)transferase] S-(2-methylbutanoyl)dihydrolipoyllysine + Thiamin diphosphate (R07604, EC 1.2.4.4). Catalysed by 2-oxoisovalerate dehydrogenase E1 component subunit alpha: BckdhA; 2-oxoisovalerate dehydrogenase E1 component subunit beta: BckdhB.
Thiamin diphosphate + 2-Oxoadipate => 4-Carboxy-1-hydroxybutyryl-ThPP. 2-Oxoadipate + Thiamin diphosphate <=> 4-Carboxy-1-hydroxybutyryl-ThPP + CO2 (R13166, EC 1.2.4.-). Catalysed by 2-oxoadipate dehydrogenase E1 component: 135076798.
4-Carboxy-1-hydroxybutyryl-ThPP + Enzyme N6-(lipoyl)lysine <=> [Dihydrolipoyllysine-residue succinyltransferase] S-glutaryldihydrolipoyllysine + Thiamin diphosphate (R13167, EC 1.2.4.-). Catalysed by 2-oxoadipate dehydrogenase E1 component: 135076798.
[Dihydrolipoyllysine-residue succinyltransferase] S-glutaryldihydrolipoyllysine => Enzyme N6-(dihydrolipoyl)lysine + Glutaryl-CoA. Glutaryl-CoA + Enzyme N6-(dihydrolipoyl)lysine <=> CoA + [Dihydrolipoyllysine-residue succinyltransferase] S-glutaryldihydrolipoyllysine (R02571, EC 2.3.1.61). Catalysed by 2-oxoglutarate dehydrogenase E2 component (dihydrolipoamide succinyltransferase): 135080896, 135086106.
[Dihydrolipoyllysine-residue succinyltransferase] S-succinyldihydrolipoyllysine => Succinyl-CoA + Enzyme N6-(dihydrolipoyl)lysine. Succinyl-CoA + Enzyme N6-(dihydrolipoyl)lysine <=> CoA + [Dihydrolipoyllysine-residue succinyltransferase] S-succinyldihydrolipoyllysine (R02570, EC 2.3.1.61). Catalysed by 2-oxoglutarate dehydrogenase E2 component (dihydrolipoamide succinyltransferase): 135080896, 135086106.
Lipoyl-AMP => Enzyme N6-(lipoyl)lysine. Lipoyl-AMP + Lipoyl-carrier protein E2 <=> Enzyme N6-(lipoyl)lysine + AMP (R12450). Catalysed by lipoyltransferase 1: Lipt1.

Name of this pathway: Lipoic acid metabolism - Ostrinia nubilalis (European corn borer)
KEGG pathway onu00785
Class: Metabolism > Metabolism of cofactors and vitamins

## Modules complete in this genome
Glycine cleavage system (M00621)
Pyruvate oxidation, pyruvate => acetyl-CoA (M00307)
Lipoic acid biosynthesis, eukaryotes, octanoyl-ACP => dihydrolipoyl-H (M00882)
Lipoic acid biosynthesis, animals and bacteria, octanoyl-ACP => dihydrolipoyl-H => dihydrolipoyl-E2 (M00883)
